One subsystem of EMBL GEMs Vulgatibacter incomptus DSM 27710, a genome-scale metabolic model of Vulgatibacter incomptus DSM 27710: 108 reactions and 96 genes.
The model file names no subsystems; reactions are grouped by the subsystem or pathway that their identifiers have in BiGG, VMH, KEGG or MetaCyc, so a group may be only a fragment of its pathway.

reaction | equation | compartment | EC | gene rule | PMID
4-aminobenzoate synthase | 4-amino-4-deoxychorismate → 4-Aminobenzoate + H+ + Pyruvate | cytosol | 4.1.3.38 | WP_050727302.1 | -
Dihydropteroate synthase | 4-Aminobenzoate + 6-hydroxymethyl-dihydropterin pyrophosphate → Dihydropteroate + Diphosphate | cytosol | 2.5.1.15 | WP_050727514.1 | -
Dihydrofolate synthase | ATP + Dihydropteroate + L-Glutamate → ADP + 7,8-Dihydrofolate + H+ + Phosphate | cytosol | 6.3.2.17 | WP_050724400.1 or WP_050727514.1 | -
Dihydrofolate reductase | 7,8-Dihydrofolate + H+ + Nicotinamide adenine dinucleotide phosphate - reduced ⇌ Nicotinamide adenine dinucleotide phosphate + 5,6,7,8-Tetrahydrofolate | cytosol | 1.5.1.3 | WP_050724627.1 | -
1-deoxy-D-xylulose 5-phosphate synthase | Glyceraldehyde 3-phosphate + H+ + Pyruvate → CO2 + 1-deoxy-D-xylulose 5-phosphate | cytosol | 2.2.1.7 | WP_050725268.1 | -
1-deoxy-D-xylulose reductoisomerase | 1-deoxy-D-xylulose 5-phosphate + H+ + Nicotinamide adenine dinucleotide phosphate - reduced → 2-C-methyl-D-erythritol 4-phosphate + Nicotinamide adenine dinucleotide phosphate | cytosol | 1.1.1.267 | WP_050725683.1 | -
2-C-methyl-D-erythritol 4-phosphate cytidylyltransferase | 2-C-methyl-D-erythritol 4-phosphate + CTP + H+ → 4-(cytidine 5'-diphospho)-2-C-methyl-D-erythritol + Diphosphate | cytosol | 2.7.7.60 | WP_082342755.1 | -
4-(cytidine 5'-diphospho)-2-C-methyl-D-erythritol kinase | 4-(cytidine 5'-diphospho)-2-C-methyl-D-erythritol + ATP → 2-phospho-4-(cytidine 5'-diphospho)-2-C-methyl-D-erythritol + ADP + H+ | cytosol | 2.7.1.148 | - | -
2-C-methyl-D-erythritol 2,4-cyclodiphosphate synthase | 2-phospho-4-(cytidine 5'-diphospho)-2-C-methyl-D-erythritol → 2-C-methyl-D-erythritol 2,4-cyclodiphosphate + CMP | cytosol | 4.6.1.12 | WP_082342755.1 | -
2C-methyl-D-erythritol 2,4 cyclodiphosphate dehydratase | 2-C-methyl-D-erythritol 2,4-cyclodiphosphate + Nicotinamide adenine dinucleotide - reduced → 1-hydroxy-2-methyl-2-(E)-butenyl 4-diphosphate + H2O + Nicotinamide adenine dinucleotide | cytosol | - | WP_050725667.1 | -
1-hydroxy-2-methyl-2-(E)-butenyl 4-diphosphate reductase (dmpp) | H+ + 1-hydroxy-2-methyl-2-(E)-butenyl 4-diphosphate + Nicotinamide adenine dinucleotide - reduced → Dimethylallyl diphosphate + H2O + Nicotinamide adenine dinucleotide | cytosol | 1.17.1.2 | WP_050725833.1 or WP_082343008.1 | -
Dimethylallyltranstransferase | Dimethylallyl diphosphate + Isopentenyl diphosphate → Geranyl diphosphate + Diphosphate | cytosol | 2.5.1.1 | WP_082342711.1 | -
Geranyltranstransferase | Geranyl diphosphate + Isopentenyl diphosphate → Farnesyl diphosphate + Diphosphate | cytosol | 2.5.1.10 | WP_082342711.1 | -
Heme O synthase | Farnesyl diphosphate + H2O + Protoheme → Heme O + Diphosphate | cytosol | 2.5.1.- | WP_050725425.1 | -
Octaprenyl pyrophosphate synthase | Farnesyl diphosphate + 5 Isopentenyl diphosphate → All-trans-Octaprenyl diphosphate + 5 Diphosphate | cytosol | 2.5.1.90 | WP_050724362.1 | -
1,4-dihydroxy-2-naphthoate octaprenyltransferase | 1,4-Dihydroxy-2-naphthoate + H+ + All-trans-Octaprenyl diphosphate → 2-Demethylmenaquinol 8 + CO2 + Diphosphate | cytosol | 2.5.1.74 | WP_082342521.1 and WP_082343350.1 | -
Undecaprenyl diphosphate synthase | Farnesyl diphosphate + 8 Isopentenyl diphosphate → 8 Diphosphate + Undecaprenyl diphosphate | cytosol | 2.5.1, 2.5.1.31, 2.5.1. | WP_050725685.1 | -
1-hydroxy-2-methyl-2-(E)-butenyl 4-diphosphate reductase (ipdp) | H+ + 1-hydroxy-2-methyl-2-(E)-butenyl 4-diphosphate + Nicotinamide adenine dinucleotide - reduced → H2O + Isopentenyl diphosphate + Nicotinamide adenine dinucleotide | cytosol | 1.17.1.2 | WP_050725833.1 or WP_082343008.1 | -
Pyridoxine 5'-phosphate synthase | 1-deoxy-D-xylulose 5-phosphate + Nicotinamide adenine dinucleotide + O-Phospho-4-hydroxy-L-threonine → CO2 + H+ + 2 H2O + Nicotinamide adenine dinucleotide - reduced + Pyridoxine 5'-phosphate + Phosphate | cytosol | - | WP_050725913.1 and WP_050727019.1 | -
Pyridoxine 5'-phosphate oxidase | O2 + Pyridoxine 5'-phosphate → Hydrogen peroxide + Pyridoxal 5'-phosphate | cytosol | 1.4.3.5 | WP_050724425.1 or WP_050725912.1 | -
Alanine transaminase | L-Alanine + Pyridoxal 5'-phosphate → Pyridoxamine 5'-phosphate + Pyruvate | cytosol | - | - | -
Pyridoxamine 5'-phosphate oxidase | H2O + O2 + Pyridoxamine 5'-phosphate → Hydrogen peroxide + Ammonium + Pyridoxal 5'-phosphate | cytosol | 1.4.3.5 | WP_050724425.1 or WP_050725912.1 | -
Thiazole phosphate synthesis | ATP + Dehydroglycine + 1-deoxy-D-xylulose 5-phosphate + H+ + IscS with bound sulfur + Nicotinamide adenine dinucleotide phosphate - reduced → 4-Methyl-5-(2-phosphoethyl)-thiazole + AMP + CO2 + 2 H2O + IscS sulfur acceptor protein + Nicotinamide adenine dinucleotide phosphate + Diphosphate | cytosol | - | (WP_050726017.1 and WP_050727393.1 and WP_050727394.1 and WP_082342714.1) or (WP_050726019.1 and WP_050727393.1 and WP_050727394.1 and WP_082342714.1) | -
Thiamine-phosphate diphosphorylase | 2-Methyl-4-amino-5-hydroxymethylpyrimidine diphosphate + 4-Methyl-5-(2-phosphoethyl)-thiazole + H+ → Diphosphate + Thiamin monophosphate | cytosol | 2.5.1.3 | WP_050726176.1 or WP_050726404.1 | -
Thiamine-phosphate kinase | ATP + Thiamin monophosphate → ADP + Thiamine diphosphate | cytosol | 2.7.4.16 | WP_050727124.1 | -
Acidphosphatase | 2 H2O + Thiamine diphosphate → H+ + 2 Phosphate + Thiamin | cytosol | 3.1.3.2 | - | -
ISC Cysteine desulfuration | L-Cysteine + IscS sulfur acceptor protein → L-Alanine + IscS with bound sulfur | cytosol | - | WP_050727543.1 or WP_082342714.1 | -
ISC [2Fe-2S] regeneration | [2Fe-1S] desulfurated iron-sulfur cluster + IscS with bound sulfur + IscU scaffold protein → 4 H+ + IscS sulfur acceptor protein + IscU with bound [2Fe-2S] cluster | cytosol | - | WP_050726146.1 and WP_050727543.1 | -
ISC [2Fe-2S] Synthesis II | Flavin adenine dinucleotide reduced + 2 Fe2+ + 2 IscS with bound sulfur + IscU with bound [2Fe-2S] cluster → Flavin adenine dinucleotide oxidized + 6 H+ + 2 IscS sulfur acceptor protein + IscU with two bound [2Fe-2S] clusters | cytosol | - | WP_050726146.1 and WP_050726679.1 and WP_050727543.1 | -
ISC [4Fe-4S] Reduction | Flavin adenine dinucleotide reduced + 2 H+ + IscU with two bound [2Fe-2S] clusters → Flavin adenine dinucleotide oxidized + IscU with bound [4Fe-4S] cluster | cytosol | - | WP_050726146.1 | -
ISC [4Fe-4S] Transfer | 4 H+ + IscU with bound [4Fe-4S] cluster → [4Fe-4S] iron-sulfur cluster + IscU scaffold protein | cytosol | - | WP_050726146.1 and WP_050727542.1 | -
Iron-sulfur cluster damage (peroxide, spontaneous) | 2 [4Fe-4S] iron-sulfur cluster + 2 H+ + Hydrogen peroxide → 2 [3Fe-4S] damaged iron-sulfur cluster + 2 Fe3+ + 2 H2O | cytosol | - | none (spontaneous) | -
Iron-sulfur cluster repair | [3Fe-4S] damaged iron-sulfur cluster + Fe2+ → [4Fe-4S] iron-sulfur cluster | cytosol | - | WP_050725512.1 | -
Lipoate synthase | [4Fe-4S] iron-sulfur cluster + 2 S-Adenosyl-L-methionine + H+ + Nicotinamide adenine dinucleotide + Octanoate (protein bound) → [2Fe-2S] iron-sulfur cluster + 2 5'-Deoxyadenosine + 2 Fe2+ + Lipoate (protein bound) + 2 L-Methionine + Nicotinamide adenine dinucleotide - reduced | cytosol | - | WP_082343046.1 | -
Biotin synthase | [2Fe-2S] iron-sulfur cluster + S-Adenosyl-L-methionine + Dethiobiotin → [2Fe-1S] desulfurated iron-sulfur cluster + Biotin + 5'-Deoxyadenosine + H+ + L-Methionine | cytosol | - | WP_050726476.1 | -
Biotin synthase | Dethiobiotin + 2 Sulfur ⇌ Biotin + Hydrogen sulfide | cytosol | 2.8.1.6 | - | -
5'-deoxyadenosine nuclosidase | 5'-Deoxyadenosine + H2O → 5'-deoxyribose + Adenine | cytosol | - | WP_050726752.1 | -
Ferrochelatase | Fe2+ + Protoporphyrin → 2 H+ + Protoheme | cytosol | 4.99.1.1 | WP_082343427.1 | -
ISC [2Fe-2S] Transfer | 4 H+ + IscU with bound [2Fe-2S] cluster → [2Fe-2S] iron-sulfur cluster + IscU scaffold protein | cytosol | - | WP_050726146.1 and WP_050727542.1 | -
S-adenosylmethione:2-demethylmenaquinone methyltransferase | 2-Demethylmenaquinone 8 + S-Adenosyl-L-methionine → S-Adenosyl-L-homocysteine + H+ + Menaquinone 8 | cytosol | - | WP_082343229.1 | -
L-aspartate oxidase | L-Aspartate + Menaquinone 8 → H+ + Iminoaspartate + Menaquinol 8 | cytosol | - | - | -
Quinolinate synthase | Dihydroxyacetone phosphate + Iminoaspartate → 2 H2O + Phosphate + Quinolinate | cytosol | 2.5.1.72 | WP_050725676.1 | -
Nicotinate-nucleotide diphosphorylase (carboxylating) | 2 H+ + 5-Phospho-alpha-D-ribose 1-diphosphate + Quinolinate → CO2 + Nicotinate D-ribonucleotide + Diphosphate | cytosol | 2.4.2.19 | WP_050727519.1 | -
4-amino-2-methyl-5-phosphomethylpyrimidine synthetase | 5-amino-1-(5-phospho-D-ribosyl)imidazole + H2O → 4-Amino-2-methyl-5-phosphomethylpyrimidine + 2 Formate + 4 H+ | cytosol | - | WP_082343392.1 | -
Phosphomethylpyrimidine kinase | 4-Amino-2-methyl-5-phosphomethylpyrimidine + ATP → 2-Methyl-4-amino-5-hydroxymethylpyrimidine diphosphate + ADP | cytosol | 2.7.4.7 | WP_050726404.1 or WP_082343081.1 | -
4-amino-2-methyl-5-phosphomethylpyrimidine synthetase | 5-amino-1-(5-phospho-D-ribosyl)imidazole + H2O + Nicotinamide adenine dinucleotide → 4-Amino-2-methyl-5-phosphomethylpyrimidine + 2 Formate + 3 H+ + Nicotinamide adenine dinucleotide - reduced | cytosol | - | WP_082343392.1 | -
Aspartate 1-decarboxylase | L-Aspartate + H+ → Beta-Alanine + CO2 | cytosol | 4.1.1.15 | WP_050724283.1 | -
Pantothenate synthase | Beta-Alanine + ATP + (R)-Pantoate → AMP + H+ + (R)-Pantothenate + Diphosphate | cytosol | 6.3.2.1 | WP_050727532.1 | -
Pantothenate kinase | ATP + (R)-Pantothenate → D-4'-Phosphopantothenate + ADP + H+ | cytosol | 2.7.1.33 | WP_050725953.1 | -
Phosphopantothenate-cysteine ligase | D-4'-Phosphopantothenate + CTP + L-Cysteine → N-((R)-4-Phosphopantothenoyl)-L-cysteine + CMP + H+ + Diphosphate | cytosol | 6.3.2.5 | WP_050727517.1 | -
Phosphopantothenoylcysteine decarboxylase | N-((R)-4-Phosphopantothenoyl)-L-cysteine + H+ → CO2 + Pantetheine 4'-phosphate | cytosol | 4.1.1.36 | WP_050727517.1 | -
Pantetheine-phosphate adenylyltransferase | ATP + H+ + Pantetheine 4'-phosphate → Dephospho-CoA + Diphosphate | cytosol | 2.7.7.3 | WP_050724934.1 | -
Dephospho-CoA kinase | ATP + Dephospho-CoA → ADP + Coenzyme A + H+ | cytosol | 2.7.1.24 | WP_050724328.1 or WP_050726735.1 | -
Biotin synthase (ala-L producing) | L-Cysteine + Dethiobiotin → L-Alanine + Biotin + 2 H+ | cytosol | - | WP_050726476.1 | -
Biotin synthase | S-Adenosyl-L-methionine + Dethiobiotin + Sulfur → Biotin + 5'-Deoxyadenosine + H+ + L-Methionine | cytosol | 2.8.1.6 | WP_050726476.1 | -
3,4-Dihydroxy-2-butanone-4-phosphate synthase | D-Ribulose 5-phosphate → 3,4-dihydroxy-2-butanone 4-phosphate + Formate + H+ | cytosol | 4.1.99.12 | WP_050725577.1 or WP_082343132.1 | -
Riboflavin synthase | 4-(1-D-Ribitylamino)-5-aminouracil + 3,4-dihydroxy-2-butanone 4-phosphate → 6,7-Dimethyl-8-(1-D-ribityl)lumazine + 2 H2O + Phosphate | cytosol | 2.5.1.78 | WP_050725576.1 or (WP_050725576.1 and WP_050725578.1) | -
Riboflavin synthase | 2 6,7-Dimethyl-8-(1-D-ribityl)lumazine → 4-(1-D-Ribitylamino)-5-aminouracil + Riboflavin | cytosol | 2.5.1.9 | WP_050725576.1 or WP_050725578.1 or (WP_050725576.1 and WP_050725578.1) | -
Riboflavin kinase | ATP + Riboflavin → ADP + FMN + H+ | cytosol | 2.7.1.26 | WP_050724763.1 | -
FMN adenylyltransferase | ATP + FMN + H+ → Flavin adenine dinucleotide oxidized + Diphosphate | cytosol | 2.7.7.2 | WP_050724763.1 | -
FMN reductase | FMN + H+ + Nicotinamide adenine dinucleotide - reduced → Reduced FMN + Nicotinamide adenine dinucleotide | cytosol | 1.5.1.42 | WP_050726379.1 | -
Erythrose 4-phosphate dehydrogenase | D-Erythrose 4-phosphate + H2O + Nicotinamide adenine dinucleotide ⇌ 4-Phospho-D-erythronate + 2 H+ + Nicotinamide adenine dinucleotide - reduced | cytosol | 1.2.1.72 | WP_050724905.1 | -
Erythronate 4-phosphate (4per) dehydrogenase | 4-Phospho-D-erythronate + Nicotinamide adenine dinucleotide ⇌ H+ + Nicotinamide adenine dinucleotide - reduced + 2-Oxo-3-hydroxy-4-phosphobutanoate | cytosol | 1.1.1.290 | - | -
O-Phospho-4-hydroxy-L-threonine:2-oxoglutarate aminotransferase | L-Glutamate + 2-Oxo-3-hydroxy-4-phosphobutanoate ⇌ 2-Oxoglutarate + O-Phospho-4-hydroxy-L-threonine | cytosol | 2.6.1.52 | - | -
GDP diphosphokinase | ATP + GDP → AMP + H+ + Guanosine 3',5'-bis(diphosphate) | cytosol | 2.7.6.5 | WP_050725114.1 | -
Guanosine-3',5'-bis(diphosphate) 3'-diphosphatase | H2O + Guanosine 3',5'-bis(diphosphate) → GDP + Diphosphate | cytosol | 3.1.7.2 | WP_050727432.1 | -
Gamma-glutamylcysteine synthetase | ATP + L-Cysteine + L-Glutamate → ADP + Gamma-L-Glutamyl-L-cysteine + H+ + Phosphate | cytosol | 6.3.2.2 | - | -
Glutathione synthetase | ATP + Gamma-L-Glutamyl-L-cysteine + Glycine → ADP + Reduced glutathione + H+ + Phosphate | cytosol | 6.3.2.3 | WP_050724680.1 | -
Formaldehyde glutathione ligase (spontaneous) | Formaldehyde + Reduced glutathione ⇌ Hydroxymethylglutathione | cytosol | 4.4.1.22 | none (spontaneous) | -
Formaldehyde dehydrogenase | Hydroxymethylglutathione + Nicotinamide adenine dinucleotide ⇌ S-Formylglutathione + H+ + Nicotinamide adenine dinucleotide - reduced | cytosol | 1.1.1, 1.1.1.284 | WP_050726963.1 | -
S-Formylglutathione hydralase | S-Formylglutathione + H2O → Formate + Reduced glutathione + H+ | cytosol | 3.1.2.12 | WP_050726964.1 | -
Glutathione oxidoreductase | Oxidized glutathione + H+ + Nicotinamide adenine dinucleotide phosphate - reduced ⇌ 2 Reduced glutathione + Nicotinamide adenine dinucleotide phosphate | cytosol | 1.8.1.7 | - | -
Glutathione hydralase (periplasmic) | Reduced glutathione + H2O → Cys-Gly + L-Glutamate | periplasm | 3.4.19, 3.4.19.13 | WP_050726357.1 | -
GTP cyclohydrolase I | GTP + H2O → 2-Amino-4-hydroxy-6-(erythro-1,2,3-trihydroxypropyl)dihydropteridine triphosphate + Formate + H+ | cytosol | 3.5.4.16 | WP_050725362.1 or WP_050726898.1 | -
Dihydroneopterin triphosphate pyrophosphatase | 2-Amino-4-hydroxy-6-(erythro-1,2,3-trihydroxypropyl)dihydropteridine triphosphate + H2O → Dihydroneopterin monophosphate + H+ + Diphosphate | cytosol | 3.6.1.67 | WP_050726362.1 or WP_050727066.1 or WP_050727460.1 or WP_082342550.1 | -
Dihydroneopterin monophosphate dephosphorylase | Dihydroneopterin monophosphate + H2O → Dihydroneopterin + Phosphate | cytosol | 3.6.1.- | WP_050726043.1 or WP_050726362.1 or WP_050727066.1 or WP_082342550.1 | -
Dihydroneopterin aldolase reversible | Dihydroneopterin ⇌ 6-hydroxymethyl dihydropterin + Glycolaldehyde | cytosol | 4.1.2.25 | WP_050726033.1 | -
6-hydroxymethyl-dihydropterin pyrophosphokinase | 6-hydroxymethyl dihydropterin + ATP → 6-hydroxymethyl-dihydropterin pyrophosphate + AMP + H+ | cytosol | 2.7.6.3 | WP_050726037.1 | -
GTP cyclohydrolase II (25drapp) | GTP + 3 H2O → 2,5-Diamino-6-(ribosylamino)-4-(3H)-pyrimidinone 5'-phosphate + Formate + 2 H+ + Diphosphate | cytosol | 3.5.4.25 | WP_050725577.1 | -
Diaminohydroxyphosphoribosylaminopryrimidine deaminase (25drapp) | 2,5-Diamino-6-(ribosylamino)-4-(3H)-pyrimidinone 5'-phosphate + H+ + H2O → 5-Amino-6-(5'-phosphoribosylamino)uracil + Ammonium | cytosol | 3.5.4.26 | WP_050725580.1 | -
5-amino-6-(5-phosphoribosylamino)uracil reductase | 5-Amino-6-(5'-phosphoribosylamino)uracil + H+ + Nicotinamide adenine dinucleotide phosphate - reduced → 5-Amino-6-(5'-phosphoribitylamino)uracil + Nicotinamide adenine dinucleotide phosphate | cytosol | 1.1.1.193 | WP_050725580.1 | -
Pyrimidine phosphatase | 5-Amino-6-(5'-phosphoribitylamino)uracil + H2O → 4-(1-D-Ribitylamino)-5-aminouracil + Phosphate | cytosol | 3.1.3.- | - | -
GTP diphosphokinase | ATP + GTP → AMP + Guanosine 3'-diphosphate 5'-triphosphate + H+ | cytosol | 2.7.6.5 | WP_050725114.1 | -
Guanosine 3'-diphosphate 5'-triphosphate 3'-diphosphatase | Guanosine 3'-diphosphate 5'-triphosphate + H2O → GTP + Diphosphate | cytosol | 3.1.7.2 | WP_050727432.1 | -
Hydroxyethylthiazole kinase | 4-Methyl-5-(2-hydroxyethyl)-thiazole + ATP → 4-Methyl-5-(2-phosphoethyl)-thiazole + ADP + H+ | cytosol | 2.7.1.50 | - | -
Hydroxymethylpyrimidine kinase (ATP) | 4-Amino-5-hydroxymethyl-2-methylpyrimidine + ATP → 4-Amino-2-methyl-5-phosphomethylpyrimidine + ADP + H+ | cytosol | 2.7.1.49 | WP_050726404.1 or WP_082343081.1 | -
Lipoyl(octanoyl) transferase | H+ + Octanoyl-ACP (n-C8:0ACP) → Acyl carrier protein + Octanoate (protein bound) | cytosol | - | WP_050726003.1 | -
3-methyl-2-oxobutanoate hydroxymethyltransferase | 3-Methyl-2-oxobutanoate + H2O + 5,10-Methylenetetrahydrofolate → 2-Dehydropantoate + 5,6,7,8-Tetrahydrofolate | cytosol | 2.1.2.11 | WP_082343062.1 | -
2-dehydropantoate 2-reductase | 2-Dehydropantoate + H+ + Nicotinamide adenine dinucleotide phosphate - reduced → Nicotinamide adenine dinucleotide phosphate + (R)-Pantoate | cytosol | 1.1.1.169 | WP_082343250.1 | -
NAD diphosphatase | H2O + Nicotinamide adenine dinucleotide → AMP + 2 H+ + NMN | cytosol | 3.6.1.9 | WP_050725718.1 | -
Nicotinamide-nucleotide adenylyltransferase | ATP + H+ + NMN → Nicotinamide adenine dinucleotide + Diphosphate | cytosol | 2.7.7.18 | WP_050724925.1 | -
NAD kinase | ATP + Nicotinamide adenine dinucleotide → ADP + H+ + Nicotinamide adenine dinucleotide phosphate | cytosol | 2.7.1.23 | WP_082342623.1 | -
NAD synthase (nh3) | ATP + Deamino-NAD+ + Ammonium → AMP + H+ + Nicotinamide adenine dinucleotide + Diphosphate | cytosol | 6.3.1.5 | WP_050725570.1 or WP_082343351.1 | -
Nmn hydrolysis | H2O + NMN → Phosphate + N Ribosylnicotinamide C11H15N2O5 | extracellular space | 3.1.3.5 | WP_050725363.1 | -
Nicotinamidase | H2O + Nicotinamide → Nicotinate + Ammonium | cytosol | 3.5.1.19 | WP_082342980.1 | -
Nicotinic acid mononucleotide pyrophosphorylase | ATP + H2O + Nicotinate + 5-Phospho-alpha-D-ribose 1-diphosphate → ADP + Nicotinate D-ribonucleotide + Phosphate + Diphosphate | cytosol | 6.3.4.21 | WP_050724660.1 | -
Ribosylnicotinamide kinase | ATP + N Ribosylnicotinamide C11H15N2O5 → ADP + H+ + NMN | cytosol | 2.7.1.22 | WP_050726032.1 | -
Tyrosine lyase | S-Adenosyl-L-methionine + Nicotinamide adenine dinucleotide phosphate - reduced + L-Tyrosine → P-Cresol + 5'-Deoxyadenosine + Dehydroglycine + H+ + L-Methionine + Nicotinamide adenine dinucleotide phosphate | cytosol | 4.1.99.19 | WP_050724434.1 | -
Coproporphyrinogen oxidase (O2 required) | Coproporphyrinogen III + 2 H+ + O2 → 2 CO2 + 2 H2O + Protoporphyrinogen IX | cytosol | 1.3.3.3 | WP_050724736.1 | -
Protoporphyrinogen oxidase (aerobic) | 1.5 O2 + Protoporphyrinogen IX → 3 H2O + Protoporphyrin | cytosol | 1.3.3.4 | WP_050726185.1 | -
Oxygen Independent coproporphyrinogen-III oxidase | 2 S-Adenosyl-L-methionine + Coproporphyrinogen III → 2 CO2 + 2 5'-Deoxyadenosine + 2 L-Methionine + Protoporphyrinogen IX | cytosol | 1.3.99.22 | WP_050727071.1 | -
Glutamate-1-semialdehyde aminotransferase | L-Glutamate 1-semialdehyde ⇌ 5-Amino-4-oxopentanoate | cytosol | 5.4.3.8 | WP_050727243.1 | -
Porphobilinogen synthase | 2 5-Amino-4-oxopentanoate → H+ + 2 H2O + Porphobilinogen | cytosol | 4.2.1.24 | WP_050725462.1 | -
Hydroxymethylbilane synthase | H2O + 4 Porphobilinogen → Hydroxymethylbilane + 4 Ammonium | cytosol | 4.3.1.8 | WP_050727479.1 | -
Uroporphyrinogen-III synthase | Hydroxymethylbilane → H2O + Uroporphyrinogen III | cytosol | 4.2.1.75 | WP_050725543.1 | -
Uroporphyrinogen decarboxylase (uroporphyrinogen III) | 4 H+ + Uroporphyrinogen III → 4 CO2 + Coproporphyrinogen III | cytosol | 4.1.1.37 | WP_050724737.1 | -
Glutamyl-tRNA reductase | L-Glutamyl-tRNA(Glu) + H+ + Nicotinamide adenine dinucleotide phosphate - reduced → L-Glutamate 1-semialdehyde + Nicotinamide adenine dinucleotide phosphate + TRNA (Glu) | cytosol | 1.2.1.70 | WP_050725544.1 | -
Glutamyl-tRNA synthetase | ATP + L-Glutamate + TRNA (Glu) → AMP + L-Glutamyl-tRNA(Glu) + Diphosphate | cytosol | 6.1.1.24 | WP_050725478.1 or WP_050726899.1 | -

Subsystem: Cofactor and Prosthetic Group Biosynthesis